# Valine, leucine and isoleucine biosynthesis - Marinibacterium anthonyi
KEGG pathway manh00290
Organism: Marinibacterium anthonyi (Prokaryotes > Bacteria > Alphaproteobacteria > Marinibacterium)
Projected from a reference pathway through KEGG orthologs, so not all of it need apply to this organism.
Class: Metabolism > Amino acid metabolism

Valine/isoleucine biosynthesis, pyruvate => valine / 2-oxobutanoate => isoleucine (module M00019, complete in this genome):
Step 1: Pyruvate => (S)-2-Acetolactate. (S)-2-Acetolactate + CO2 <=> 2 Pyruvate (R00226, EC 2.2.1.6). Catalysed by acetolactate synthase I/II/III large subunit: aruI (LA6_001713), ilvX (LA6_002107), ilvG (LA6_002946), ilvI (LA6_003458), alsS (LA6_004624), budB (LA6_005015); acetolactate synthase I/III small subunit: ilvH (LA6_003460).
Step 2: (S)-2-Acetolactate <=> 3-Hydroxy-3-methyl-2-oxobutanoic acid (R05071, EC 1.1.1.86). Catalysed by ketol-acid reductoisomerase: ilvC (LA6_001537).
Step 3: 3-Hydroxy-3-methyl-2-oxobutanoic acid <=> (R)-2,3-Dihydroxy-3-methylbutanoate. (R)-2,3-Dihydroxy-3-methylbutanoate + NADP+ <=> 3-Hydroxy-3-methyl-2-oxobutanoic acid + NADPH + H+ (R04440, EC 1.1.1.86). Catalysed by ketol-acid reductoisomerase: ilvC.
- Alternative to steps 2-3: (S)-2-Acetolactate => (R)-2,3-Dihydroxy-3-methylbutanoate. (R)-2,3-Dihydroxy-3-methylbutanoate + NADP+ <=> (S)-2-Acetolactate + NADPH + H+ (R04439, EC 1.1.1.86). Catalysed by ketol-acid reductoisomerase: ilvC.
Step 4: (R)-2,3-Dihydroxy-3-methylbutanoate => 3-Methyl-2-oxobutanoic acid. (R)-2,3-Dihydroxy-3-methylbutanoate <=> 3-Methyl-2-oxobutanoic acid + H2O (R04441, EC 4.2.1.9). Catalysed by dihydroxy-acid dehydratase: ilvD_1 (LA6_005279), ilvD_2 (LA6_006410).
Step 5: 3-Methyl-2-oxobutanoic acid => L-Valine. L-Valine + 2-Oxoglutarate <=> 3-Methyl-2-oxobutanoic acid + L-Glutamate (R01214, EC 2.6.1.42). Catalysed by branched-chain amino acid aminotransferase: ilvE_1 (LA6_001018), ilvE_2 (LA6_004927), ilvE_3 (LA6_005090).
Step 6: New starting compound: 2-Oxobutanoate => (S)-2-Aceto-2-hydroxybutanoate. Pyruvate + 2-Oxobutanoate <=> (S)-2-Aceto-2-hydroxybutanoate + CO2 (R08648, EC 2.2.1.6). Catalysed by acetolactate synthase I/II/III large subunit: aruI, ilvX, ilvG, ilvI, alsS, budB; acetolactate synthase I/III small subunit: ilvH.
Step 7: (S)-2-Aceto-2-hydroxybutanoate <=> (R)-3-Hydroxy-3-methyl-2-oxopentanoate (R05069, EC 1.1.1.86). Catalysed by ketol-acid reductoisomerase: ilvC.
Step 8: (R)-3-Hydroxy-3-methyl-2-oxopentanoate <=> (R)-2,3-Dihydroxy-3-methylpentanoate. (R)-2,3-Dihydroxy-3-methylpentanoate + NADP+ <=> (R)-3-Hydroxy-3-methyl-2-oxopentanoate + NADPH + H+ (R05068, EC 1.1.1.86). Catalysed by ketol-acid reductoisomerase: ilvC.
Step 9: (R)-2,3-Dihydroxy-3-methylpentanoate => (S)-3-Methyl-2-oxopentanoic acid. (R)-2,3-Dihydroxy-3-methylpentanoate <=> (S)-3-Methyl-2-oxopentanoic acid + H2O (R05070, EC 4.2.1.9). Catalysed by dihydroxy-acid dehydratase: ilvD_1, ilvD_2.
Step 10: (S)-3-Methyl-2-oxopentanoic acid => L-Isoleucine. L-Isoleucine + 2-Oxoglutarate <=> (S)-3-Methyl-2-oxopentanoic acid + L-Glutamate (R02199, EC 2.6.1.42). Catalysed by branched-chain amino acid aminotransferase: ilvE_1, ilvE_2, ilvE_3.

Leucine biosynthesis, 2-oxoisovalerate => 2-oxoisocaproate (module M00432, complete in this genome):
Step 1: 3-Methyl-2-oxobutanoic acid + Acetyl-CoA => alpha-Isopropylmalate. alpha-Isopropylmalate + CoA <=> Acetyl-CoA + 3-Methyl-2-oxobutanoic acid + H2O (R01213, EC 2.3.3.13). Catalysed by 2-isopropylmalate synthase: leuA_1 (LA6_001045), leuA_2 (LA6_002086).
Step 2: alpha-Isopropylmalate <=> (2R,3S)-3-Isopropylmalate. alpha-Isopropylmalate <=> 2-Isopropylmaleate + H2O (R03968, EC 4.2.1.33). Catalysed by 3-isopropylmalate/(R)-2-methylmalate dehydratase large subunit: leuC (LA6_000421); 3-isopropylmalate/(R)-2-methylmalate dehydratase small subunit: leuD (LA6_000404). Then: (2R,3S)-3-Isopropylmalate <=> 2-Isopropylmaleate + H2O (R04001, EC 4.2.1.33). Catalysed by 3-isopropylmalate/(R)-2-methylmalate dehydratase large subunit: leuC; 3-isopropylmalate/(R)-2-methylmalate dehydratase small subunit: leuD.
Step 3: (2R,3S)-3-Isopropylmalate => 4-Methyl-2-oxopentanoate. (2R,3S)-3-Isopropylmalate + NAD+ <=> (2S)-2-Isopropyl-3-oxosuccinate + NADH + H+ (R04426, EC 1.1.1.85). Catalysed by 3-isopropylmalate dehydrogenase: leuB (LA6_000398). Then: 4-Methyl-2-oxopentanoate + CO2 <=> (2S)-2-Isopropyl-3-oxosuccinate (R01652). Non-enzymatic.

Isoleucine biosynthesis, pyruvate => 2-oxobutanoate (module M00535, partly present):
Step 1: Pyruvate => (R)-2-Methylmalate. Reaction R07399. No gene is listed for this step.
Step 2: (R)-2-Methylmalate => 2-Methylmaleate. (R)-2-Methylmalate <=> 2-Methylmaleate + H2O (R03896, EC 4.2.1.35). Catalysed by 3-isopropylmalate/(R)-2-methylmalate dehydratase large subunit: leuC; 3-isopropylmalate/(R)-2-methylmalate dehydratase small subunit: leuD.
Step 3: 2-Methylmaleate => D-erythro-3-Methylmalate. 2-Methylmaleate + H2O <=> D-erythro-3-Methylmalate (R03898, EC 4.2.1.35). Catalysed by 3-isopropylmalate/(R)-2-methylmalate dehydratase large subunit: leuC; 3-isopropylmalate/(R)-2-methylmalate dehydratase small subunit: leuD.
Step 4: D-erythro-3-Methylmalate => 2-Oxobutanoate. 2-Oxobutanoate + CO2 + NADH + H+ <=> D-erythro-3-Methylmalate + NAD+ (R00994, EC 1.1.1.85). Catalysed by 3-isopropylmalate dehydrogenase: leuB.

Further reactions:
- L-Threonine => 2-Oxobutanoate. L-Threonine <=> 2-Oxobutanoate + Ammonia (R00996, EC 4.3.1.19). Catalysed by threonine dehydratase: tdcB_1 (LA6_000795), tdcB_2 (LA6_002080), psdht (LA6_004945), ilvA (LA6_005086).
- L-Leucine <=> 4-Methyl-2-oxopentanoate. L-Leucine + 2-Oxoglutarate <=> 4-Methyl-2-oxopentanoate + L-Glutamate (R01090, EC 2.6.1.42). Catalysed by branched-chain amino acid aminotransferase: ilvE_1, ilvE_2, ilvE_3.

Modules complete in this genome:
- Valine/isoleucine biosynthesis, pyruvate => valine / 2-oxobutanoate => isoleucine (M00019)
- Isoleucine biosynthesis, threonine => 2-oxobutanoate => isoleucine (M00570)
- Leucine biosynthesis, 2-oxoisovalerate => 2-oxoisocaproate (M00432)
